Potri.008G010800 targets
Populus trichocarpa, PlantRegMap

Method: promoter motif matches that lie in conserved elements or pass the FunTFBS conservation filter

Targets with a functional binding site (FunTFBS) (191):
Potri.001G017500, Potri.001G044100, Potri.001G044400, Potri.001G056200, Potri.001G073900, Potri.001G092800, Potri.001G115600, Potri.001G116700, Potri.001G123400, Potri.001G132900, Potri.001G154700, Potri.001G166900, Potri.001G174300, Potri.001G244800, Potri.001G320800, Potri.001G325100, Potri.001G349000, Potri.001G399600, Potri.001G404100, Potri.001G404400, Potri.002G017200, Potri.002G021900, Potri.002G034000, Potri.002G063700, Potri.002G069000,
Potri.002G081000, Potri.002G088900, Potri.002G119700, Potri.002G122800, Potri.002G125900, Potri.002G143100, Potri.003G004000, Potri.003G031000, Potri.003G046100, Potri.003G047700, Potri.003G077600, Potri.003G080000, Potri.003G133200, Potri.003G192300, Potri.003G207400, Potri.004G038000, Potri.004G046000, Potri.004G108300, Potri.004G112300, Potri.004G115500, Potri.004G118400, Potri.004G148400, Potri.004G183100, Potri.005G040700, Potri.005G040800,
Potri.005G045200, Potri.005G058800, Potri.005G084400, Potri.005G084800, Potri.005G085200, Potri.005G118200, Potri.005G141200, Potri.005G159600, Potri.005G178300, Potri.005G179000, Potri.005G182600, Potri.005G192600, Potri.005G198500, Potri.005G239800, Potri.005G253700, Potri.006G053000, Potri.006G061600, Potri.006G111400, Potri.006G119400, Potri.006G138900, Potri.006G139800, Potri.006G212600, Potri.006G229100, Potri.006G240500, Potri.006G276300,
Potri.006G276400, Potri.006G277500, Potri.007G017500, Potri.007G046900, Potri.007G058700, Potri.007G070900, Potri.007G087100, Potri.007G090900, Potri.008G038200, Potri.008G058500, Potri.008G074800, Potri.008G086000, Potri.008G117600, Potri.008G129500, Potri.008G133700, Potri.008G142900, Potri.008G144800, Potri.008G151200, Potri.008G152600, Potri.008G157800, Potri.008G158200, Potri.008G161200, Potri.008G198900, Potri.009G058900, Potri.009G060800,
Potri.009G078100, Potri.009G094100, Potri.009G105200, Potri.009G143000, Potri.009G151400, Potri.009G163300, Potri.010G047100, Potri.010G062900, Potri.010G085900, Potri.010G089700, Potri.010G108500, Potri.010G115000, Potri.010G125900, Potri.010G143900, Potri.010G153100, Potri.010G169400, Potri.010G180800, Potri.010G199100, Potri.010G199600, Potri.010G201200, Potri.010G204300, Potri.010G208000, Potri.012G005800, Potri.012G046300, Potri.012G073600,
Potri.012G080100, Potri.012G081700, Potri.012G086500, Potri.012G091900, Potri.012G111100, Potri.012G114200, Potri.013G003400, Potri.013G014900, Potri.013G028800, Potri.013G029800, Potri.013G047300, Potri.013G055300, Potri.013G066400, Potri.013G111900, Potri.013G133300, Potri.014G023000, Potri.014G058800, Potri.014G069600, Potri.014G106000, Potri.014G116800, Potri.014G120100, Potri.014G127700, Potri.014G131400, Potri.014G136100, Potri.014G137700,
Potri.014G166300, Potri.014G170800, Potri.014G180600, Potri.015G002200, Potri.015G017500, Potri.015G022100, Potri.015G061900, Potri.015G068600, Potri.015G075300, Potri.015G088300, Potri.015G109200, Potri.016G048600, Potri.016G048700, Potri.016G074900, Potri.016G089800, Potri.016G089900, Potri.016G097100, Potri.016G120000, Potri.016G125000, Potri.016G126100, Potri.016G128500, Potri.017G043200, Potri.017G051700, Potri.017G077500, Potri.017G090100,
Potri.017G091900, Potri.017G114600, Potri.017G138900, Potri.017G144800, Potri.018G020700, Potri.018G095800, Potri.019G032300, Potri.019G083000, Potri.019G090300, Potri.019G118200, Potri.T016900, Potri.T063000, Potri.T066700, Potri.T111300, Potri.T130400, Potri.T146500

Targets with a motif in a conserved element (227):
Potri.001G011600, Potri.001G011700, Potri.001G029600, Potri.001G031800, Potri.001G042000, Potri.001G049400, Potri.001G056500, Potri.001G066200, Potri.001G069000, Potri.001G085800, Potri.001G099300, Potri.001G134000, Potri.001G170500, Potri.001G173000, Potri.001G173200, Potri.001G175400, Potri.001G179300, Potri.001G186700, Potri.001G205800, Potri.001G235300, Potri.001G251000, Potri.001G266500, Potri.001G282000, Potri.001G301100, Potri.001G334500,
Potri.001G368900, Potri.001G384000, Potri.001G402800, Potri.001G438600, Potri.001G468000, Potri.001G468100, Potri.002G009000, Potri.002G016000, Potri.002G028500, Potri.002G046300, Potri.002G047700, Potri.002G064400, Potri.002G083200, Potri.002G104100, Potri.002G152200, Potri.002G166300, Potri.002G167100, Potri.002G167300, Potri.002G180800, Potri.002G197300, Potri.002G240300, Potri.003G006300, Potri.003G052500, Potri.003G063400, Potri.003G099400,
Potri.003G110100, Potri.003G169600, Potri.003G170400, Potri.003G209600, Potri.004G041200, Potri.004G074300, Potri.004G087500, Potri.004G132400, Potri.004G140100, Potri.004G156000, Potri.004G158500, Potri.004G162400, Potri.004G166600, Potri.004G188300, Potri.004G196800, Potri.004G199500, Potri.004G224400, Potri.004G234300, Potri.005G077200, Potri.005G120300, Potri.005G130200, Potri.005G140200, Potri.005G159400, Potri.005G176500, Potri.005G206200,
Potri.005G218800, Potri.005G232300, Potri.005G248100, Potri.005G248900, Potri.005G252600, Potri.006G040300, Potri.006G051100, Potri.006G059200, Potri.006G059400, Potri.006G061700, Potri.006G065700, Potri.006G086500, Potri.006G104700, Potri.006G114600, Potri.006G131300, Potri.006G131800, Potri.006G131900, Potri.006G133100, Potri.006G147300, Potri.006G162300, Potri.006G164600, Potri.006G190700, Potri.006G208300, Potri.006G259800, Potri.007G006400,
Potri.007G021500, Potri.007G027500, Potri.007G029100, Potri.007G032000, Potri.007G033400, Potri.007G096400, Potri.007G097300, Potri.007G132800, Potri.007G134400, Potri.008G052100, Potri.008G057300, Potri.008G058200, Potri.008G059200, Potri.008G061700, Potri.008G063800, Potri.008G064500, Potri.008G085900, Potri.008G096500, Potri.008G126600, Potri.008G151600, Potri.008G152900, Potri.008G157900, Potri.008G158000, Potri.008G190500, Potri.008G191600,
Potri.009G014300, Potri.009G024500, Potri.009G026100, Potri.009G027200, Potri.009G036700, Potri.009G096000, Potri.009G100200, Potri.009G117300, Potri.009G124900, Potri.009G149000, Potri.009G160900, Potri.010G031700, Potri.010G072200, Potri.010G076700, Potri.010G078300, Potri.010G087700, Potri.010G101200, Potri.010G118800, Potri.010G128800, Potri.010G131900, Potri.010G145000, Potri.010G152000, Potri.010G157900, Potri.010G188400, Potri.010G192800,
Potri.010G193300, Potri.010G196400, Potri.010G202400, Potri.010G231100, Potri.010G233600, Potri.010G248300, Potri.010G249100, Potri.011G047500, Potri.011G058800, Potri.011G065900, Potri.011G094200, Potri.011G105400, Potri.011G111900, Potri.011G164100, Potri.011G169000, Potri.012G002000, Potri.012G002700, Potri.012G052300, Potri.012G063800, Potri.012G090600, Potri.012G105000, Potri.012G134100, Potri.012G141000, Potri.013G009500, Potri.013G028900,
Potri.013G035800, Potri.013G066500, Potri.013G090000, Potri.013G091000, Potri.013G098900, Potri.013G105600, Potri.013G118900, Potri.013G146100, Potri.014G029000, Potri.014G031200, Potri.014G031500, Potri.014G081300, Potri.014G085700, Potri.014G093100, Potri.014G096900, Potri.014G098600, Potri.014G115500, Potri.014G138600, Potri.014G145100, Potri.015G038100, Potri.015G048100, Potri.015G061100, Potri.015G062100, Potri.015G074200, Potri.015G077500,
Potri.015G124800, Potri.015G143700, Potri.015G143900, Potri.016G025000, Potri.016G029600, Potri.016G103400, Potri.017G026500, Potri.017G035800, Potri.017G099100, Potri.017G107500, Potri.017G112700, Potri.018G015100, Potri.018G047300, Potri.018G048700, Potri.018G062500, Potri.018G085600, Potri.018G108100, Potri.019G014700, Potri.019G045000, Potri.019G055500, Potri.019G131300, Potri.T016600, Potri.T051700, Potri.T094400, Potri.T132100,
Potri.T137400, Potri.T146000
